A KEGG organism pathway
Organism: Weissella diestrammenae (Prokaryotes > Bacteria > Bacilli > Weissella)
Derived from the reference map by orthology, which does not show that the pathway is active here.

[Interactions and regulation (reference wiring, genes placed by orthology)]
ptsP activates H9L19_01795 [ptsH] by phosphorylation.
H9L19_01795 [ptsH] activates H9L19_04460 [scrA], the complex of H9L19_06455 [celB]/H9L19_06475 [celB] + H9L19_06940 [celA] + H9L19_06945 [celC] and the complex of H9L19_05570 [manZ] + H9L19_05565 [manY] + manX by phosphorylation.
The complex of H9L19_05570 [manZ] + H9L19_05565 [manY] + manX is linked to D-Mannose 6-phosphate (relation type not given).
H9L19_04460 [scrA] is linked to Sucrose 6-phosphate (relation type not given).
The complex of H9L19_06455 [celB]/H9L19_06475 [celB] + H9L19_06940 [celA] + H9L19_06945 [celC] is linked to N,N'-Diacetylchitobiose 6'-phosphate/6-Phospho-beta-D-glucosyl-(1,4)-D-glucose (relation type not given).
D-Mannose is linked to the complex of H9L19_05570 [manZ] + H9L19_05565 [manY] + manX (relation type not given).
Sucrose is linked to H9L19_04460 [scrA] (relation type not given).
Cellobiose/Chitobiose is linked to the complex of H9L19_06455 [celB]/H9L19_06475 [celB] + H9L19_06940 [celA] + H9L19_06945 [celC] (relation type not given).

[Genes]
ptsP (H9L19_01790): phosphoenolpyruvate--protein phosphotransferase [K08483; EC 2.7.3.9]
H9L19_01795: phosphocarrier protein HPr [K02784]
H9L19_04460: PTS glucose transporter subunit IIA [K02810; EC 2.7.1.211]
H9L19_06945: PTS lactose/cellobiose transporter subunit IIA [K02759; EC 2.7.1.196, 2.7.1.205]
H9L19_06940: PTS sugar transporter subunit IIB [K02760; EC 2.7.1.196, 2.7.1.205]
H9L19_06455: PTS sugar transporter subunit IIC [K02761]
H9L19_06475: PTS sugar transporter subunit IIC [K02761]
manX (H9L19_05560): PTS mannose transporter subunit IIAB [K02794; EC 2.7.1.191]
H9L19_05565: PTS mannose/fructose/sorbose transporter subunit IIC [K02795]
H9L19_05570: PTS mannose/fructose/sorbose transporter family subunit IID [K02796]

This pathway is Phosphotransferase system (PTS) - Weissella diestrammenae.
KEGG pathway wdi02060
Class: Environmental Information Processing > Membrane transport
